phaeogem Halopteris paniculata: dTDP-4-O-demethyl-beta-L-noviose biosynthesis
Organism: Halopteris paniculata
3 reactions and 4 genes.

reaction | equation | compartment | EC | gene rule | PMID
dTTP:alpha-D-glucose-1-phosphate thymidylyltransferase | dTTP + α-D-glucopyranose 1-phosphate + H+ -> dTDP-α-D-glucose + diphosphate | cytosol | - | H_paniculata_contig3742_9852_1 | -
dTDPglucose 4,6-hydro-lyase | dTDP-α-D-glucose -> dTDP-4-dehydro-6-deoxy-α-D-glucopyranose + H2O | cytosol | - | (H_paniculata_contig11002_653_1) or (H_paniculata_contig9516_17248_1) or (H_paniculata_contig4249_10854_1) or (H_paniculata_contig9516_17248_1 and H_paniculata_contig4249_10854_1) | -
dTDP-4-dehydrorhamnose 3,5-epimerase | dTDP-4-dehydro-6-deoxy-α-D-glucopyranose -> dTDP-4-dehydro-β-L-rhamnose | cytosol | - | H_paniculata_contig11002_653_1 | -